EMBL GEMs Caballeronia sordidicola: Mannan Metabolism
Organism: Caballeronia sordidicola
3 reactions and 1 gene.
The model file names no subsystems; reactions are grouped by the subsystem or pathway that their identifiers have in BiGG, VMH, KEGG or MetaCyc, so a group may be only a fragment of its pathway.

1. Mannase
   H2O + Mannotetraose -> D-Mannose + Mannotriose (beta-1,4)  (cytosol)
   Genes: WP_060819207.1

2. Mannase
   H2O + Mannotriose (beta-1,4) -> D-Mannose + Mannobiose (beta-1,4)  (cytosol)
   Genes: WP_060819207.1

3. Mannase
   H2O + Mannobiose (beta-1,4) -> 2 D-Mannose  (cytosol)
   Genes: WP_060819207.1